Acetyl-CoA biosynthesis in Azotobacter vinelandii DJ

Class: Metabolic intermediate biosynthesis. Proteins placed by automatic annotation (unreviewed entries).

Sub-pathway: acetyl-CoA from acetate
Step 1 of 2: acetate kinase (EC 2.7.2.1). Genes: ackA-2 (Avin_41120, C1DER6), ackA-3 (Avin_44030, C1DGM8), ackA-1 (Avin_34560, C1DQG9)
  acetate + ATP = acetyl phosphate + ADP [RHEA:11352]
Step 2 of 2: phosphate acetyltransferase (EC 2.3.1.8). Genes: pta-2 (Avin_41130, C1DER7), pta-1 (Avin_34550, C1DQG8)
  acetyl-CoA + phosphate = acetyl phosphate + CoA [RHEA:19521]
